A KEGG organism pathway
Organism: Erysipelothrix rhusiopathiae Fujisawa (Prokaryotes > Bacteria > other Bacillota > Erysipelothrix)
Derived from the reference map by orthology, which does not show that the pathway is active here.

Genes
- recJ (ERH_0533): single-stranded-DNA-specific exonuclease [K07462; EC 3.1.-.-]
- ssb.1 (ERH_0998): single-strand DNA-binding protein [K03111]
- ssb.2 (ERH_1591): single-strand DNA-binding protein [K03111]
- recF (ERH_0007): DNA replication and repair protein RecF [K03629]
- recO (ERH_0971): DNA repair protein RecO [K03584]
- recR (ERH_0015): recombination protein RecR [K06187]
- recA (ERH_0663): recombinase [K03553]
- ruvA (ERH_0913): holliday junction DNA helicase RuvA [K03550]
- ruvB (ERH_0912): holliday junction DNA helicase RuvB [K03551; EC 5.6.2.4]
- recG (ERH_0907): ATP-dependent DNA helicase RecG [K03655; EC 5.6.2.4]
- ERH_0677: helicase, RecD/TraA family [K03581; EC 3.1.11.5]
- dnaE (ERH_0922): DNA polymerase III, alpha subunit [K02337; EC 2.7.7.7]
- polC (ERH_0905): DNA polymerase III, alpha subunit, Gram-positive type [K03763; EC 2.7.7.7]
- dnaN (ERH_0002): DNA polymerase III, beta subunit [K02338; EC 2.7.7.7]
- dnaX (ERH_0014): DNA polymerase III, gamma and tau subunits [K02343; EC 2.7.7.7]
- holA (ERH_0480): DNA polymerase III, delta subunit [K02340; EC 2.7.7.7]
- holB (ERH_1692): DNA polymerase III, delta prime subunit [K02341; EC 2.7.7.7]
- dnaQ (ERH_1564): DNA polymerase III, epsilon subunit [K02342; EC 2.7.7.7]
- priA (ERH_1032): primosomal protein N' [K04066; EC 5.6.2.4]

Name of this pathway: Homologous recombination - Erysipelothrix rhusiopathiae Fujisawa
KEGG pathway erh03440
Class: Genetic Information Processing > Replication and repair
